# Pseudomonas chlororaphis subsp. chlororaphis ATCC 9446

Carbohydrate-active enzymes of this genome, by CAZy family (locus or protein name [GenBank protein]).
Taxonomy ID: 333
Lineage: cellular organisms; Bacteria; Pseudomonadati; Pseudomonadota; Gammaproteobacteria; Pseudomonadales; Pseudomonadaceae; Pseudomonas; Pseudomonas chlororaphis group; Pseudomonas chlororaphis
Glycoside Hydrolases (GH) in 36 proteins; GlycosylTransferases (GT) in 46 proteins; Polysaccharide Lyases (PL) in 2 proteins; Carbohydrate Esterases (CE) in 5 proteins; Auxiliary Activitys (AA) in 3 proteins; Carbohydrate-Binding Modules (CBM) in 12 proteins

GH3 (2): V4Y05_11035 (NagZ) [WVZ48431.1]; V4Y05_07780 (BglX) [WVZ46892.1]
GH13 (4): V4Y05_15825 [WVZ42546.1]; V4Y05_15790 (TreS) [WVZ42539.1]; V4Y05_25920 (TreC) [WVZ44456.1]; V4Y05_15785 [WVZ42538.1]
GH15 (1): V4Y05_22200 [WVZ43756.1]
GH17 (1): V4Y05_09745 [WVZ47269.1]
GH17+GT2 (1): V4Y05_06790 [WVZ46705.1]
GH18+CBM12 (1): V4Y05_11450 [WVZ47586.1]
GH19 (2): V4Y05_08435 [WVZ47014.1]; V4Y05_07200 [WVZ46781.1]
GH23 (3): V4Y05_23110 [WVZ43922.1]; V4Y05_06365 (MltF) [WVZ46621.1]; V4Y05_10960 [WVZ47502.1]
GH23+CBM50+CBM50 (1): V4Y05_15185 [WVZ48289.1]
GH24 (1): V4Y05_22410 (fragment) [WVZ43797.1]
GH39 (1): V4Y05_27575 [WVZ44758.1]
GH50 (1): V4Y05_07455 [WVZ46830.1]
GH68 (1): V4Y05_26230 [WVZ44513.1]
GH73 (1): V4Y05_09230 (FlgJ) [WVZ47169.1]
GH77 (1): V4Y05_15830 (MalQ) [WVZ42547.1]
GH102 (1): V4Y05_29845 [WVZ45186.1]
GH103 (2): V4Y05_28280 [WVZ44889.1]; V4Y05_28315 (MltB) [WVZ44896.1]
GH166+CE21 (1): V4Y05_17275 [WVZ42819.1]
GH186 (2): V4Y05_03145 [WVZ46010.1]; V4Y05_06555 [WVZ46658.1]
GHnc (4): V4Y05_16285 [WVZ42636.1]; V4Y05_20270 [WVZ43392.1]; V4Y05_10230 (MltG) [WVZ47361.1]; V4Y05_28310 [WVZ44895.1]
GT2 (9): V4Y05_27555 [WVZ48549.1]; V4Y05_03450 [WVZ46070.1]; V4Y05_26140 [WVZ44496.1]; V4Y05_23255 [WVZ43951.1]; V4Y05_03150 (MdoH) [WVZ46011.1]; V4Y05_06155 (Alg8) [WVZ48409.1]; V4Y05_02030 (PgaC) [WVZ45798.1]; V4Y05_25790 [WVZ44430.1]; V4Y05_16425 (ArnC) [WVZ42660.1]
GT2+GT2 (2): V4Y05_09245 [WVZ47172.1]; V4Y05_09285 [WVZ47179.1]
GT4 (15): V4Y05_00830 [WVZ45568.1]; V4Y05_27580 [WVZ44759.1]; V4Y05_05770 [WVZ46506.1]; V4Y05_27585 [WVZ44760.1]; V4Y05_27570 [WVZ44757.1]; V4Y05_00860 [WVZ45574.1]; V4Y05_23235 [WVZ43947.1]; V4Y05_03645 [WVZ46109.1]; V4Y05_03590 [WVZ46098.1]; V4Y05_25190 [WVZ44315.1]; V4Y05_17250 (PelF) [WVZ42814.1]; V4Y05_00825 [WVZ45567.1]; V4Y05_00865 [WVZ45575.1]; V4Y05_03620 [WVZ46104.1]; V4Y05_00870 [WVZ45576.1]
GT5 (1): V4Y05_15840 (GlgA) [WVZ42549.1]
GT9 (2): V4Y05_03585 (WaaC) [WVZ46097.1]; V4Y05_03580 (WaaF) [WVZ46096.1]
GT19 (1): V4Y05_06905 (LpxB) [WVZ48412.1]
GT28 (1): V4Y05_26475 (MurG) [WVZ44559.1]
GT30 (1): V4Y05_03705 (WaaA) [WVZ46119.1]
GT35 (1): V4Y05_03030 [WVZ45988.1]
GT51 (4): V4Y05_30160 (MtgA) [WVZ45247.1]; V4Y05_27360 (MrcB) [WVZ44718.1]; V4Y05_03300 [WVZ48391.1]; V4Y05_04405 (PbpC) [WVZ48398.1]
GT73 (1): V4Y05_29265 (fragment) [WVZ45073.1]
GT83 (1): V4Y05_16410 (ArnT) [WVZ42658.1]
GT104 (1): V4Y05_22995 (EarP) [WVZ43901.1]
GT119 (2): V4Y05_26480 (FtsW) [WVZ48538.1]; V4Y05_28320 (RodA) [WVZ48555.1]
GT121 (1): V4Y05_03655 [WVZ46110.1]
GTnc (2): V4Y05_03635 [WVZ46107.1]; V4Y05_18335 [WVZ43023.1]
PL5 (1): V4Y05_06125 [WVZ46575.1]
PL7 (1): V4Y05_29785 [WVZ45174.1]
CE4 (1): V4Y05_23560 (PuuE) [WVZ44009.1]
CE4+GH153 (1): V4Y05_02025 (PgaB) [WVZ45797.1]
CE9 (1): V4Y05_06395 (NagA) [WVZ46627.1]
CE11 (1): V4Y05_26445 (LpxC) [WVZ44553.1]
AA10 (2): V4Y05_18215 [WVZ43001.1]; V4Y05_11445 [WVZ47585.1]
AA10+CBM73 (1): V4Y05_26905 (GbpA) [WVZ44635.1]
CBM48+GH13 (3): V4Y05_15815 (GlgX) [WVZ42544.1]; V4Y05_15835 (TreZ) [WVZ42548.1]; V4Y05_15795 (GlgB) [WVZ42540.1]
CBM50 (5): V4Y05_03840 [WVZ48395.1]; V4Y05_06990 [WVZ46740.1]; V4Y05_16260 [WVZ42631.1]; V4Y05_02635 (LysM) [WVZ45913.1]; V4Y05_01220 [WVZ45642.1]
CBM92 (1): V4Y05_12690 [WVZ47819.1]